5-phospho-alpha-D-ribose 1-diphosphate biosynthesis in Mycobacterium shigaense

Class: Metabolic intermediate biosynthesis. Proteins placed by automatic annotation (unreviewed entries).

Sub-pathway: 5-phospho-alpha-D-ribose 1-diphosphate from D-ribose 5-phosphate (route I)
Step 1 of 1: ribose-phosphate diphosphokinase (EC 2.7.6.1). Genes: prs (MSG_03996, A0A1Z4EMB4)
  D-ribose 5-phosphate + ATP = 5-phospho-alpha-D-ribose 1-diphosphate + AMP + H(+) [RHEA:15609]
